Cytoskeleton organisation > microfilament network > actin organisation > regulator protein (CAP1)
Utricularia gibba, MapMan bin assignment (PLAZA 5.0)

Identifier: 20.2.3.2
Parent bin: Cytoskeleton organisation > microfilament network > actin organisation

Genes assigned to this bin (2):
- unitig_22.g5174
- unitig_8.g3568
